Pathway: Lysosome - Kitasatospora albolonga
KEGG pathway kab04142
Organism: Kitasatospora albolonga (Prokaryotes > Bacteria > Actinomycetota > Kitasatospora)
The steps and any description are KEGG's general ones. This genome's genes are matched to them by orthology.
Class: Cellular Processes > Transport and catabolism

Lysosomes are membrane-delimited organelles in animal cells serving as the cell's main digestive compartment to which all sorts of macromolecules are delivered for degradation. They contain more than 40 hydrolases in an acidic environment (pH of about 5). After synthesis in the ER, lysosomal enzymes are decorated with mannose-6-phosphate residues, which are recognized by mannose-6-phosphate receptors in the trans-Golgi network. They are packaged into clathrin-coated vesicles and are transported to late endosomes. Substances for digestion are acquired by the lysosomes via a series of processes including endocytosis, phagocytosis, and autophagy.

Genes
- B7C62_05675: serine/threonine protein phosphatase [K13444; EC 1.8.3.7]
- B7C62_00265: glycosyl hydrolase [K01201; EC 3.2.1.45]
- B7C62_30015: alpha-L-fucosidase [K01206; EC 3.2.1.51]
- B7C62_10690: beta-N-acetylhexosaminidase [K12373; EC 3.2.1.52]
- B7C62_11485: beta-N-acetylhexosaminidase [K12373; EC 3.2.1.52]
- B7C62_22900: beta-N-acetylglucosaminidase [K12373; EC 3.2.1.52]
- B7C62_10000: hyaluronidase [K01197; EC 3.2.1.35]
